Organism: Oryza sativa ssp. indica
Source: MapMan bin assignment (PLAZA 5.0)

Serine decarboxylase (1):
OsR498G0204036700.01

Kinase (1):
OsR498G0917533900.01

CTP:phosphorylethanolamine cytidylyltransferase (4):
OsR498G0815465100.01 OsR498G1018615200.01 OsR498G1119345800.01 OsR498G1220823900.01

Aminoalcohol phosphotransferase (1):
OsR498G0611811000.01

MapMan bin: Lipid metabolism > glycerolipid biosynthesis > phosphatidylethanolamine > CDP-ethanolamine pathway
Identifier: 5.2.4.1
Parent bin: Lipid metabolism > glycerolipid biosynthesis > phosphatidylethanolamine
Child terms with annotated genes: Lipid metabolism > glycerolipid biosynthesis > phosphatidylethanolamine > CDP-ethanolamine pathway > serine decarboxylase (1); Lipid metabolism > glycerolipid biosynthesis > phosphatidylethanolamine > CDP-ethanolamine pathway > ethanolamine kinase (1); Lipid metabolism > glycerolipid biosynthesis > phosphatidylethanolamine > CDP-ethanolamine pathway > CTP:phosphorylethanolamine cytidylyltransferase (4); Lipid metabolism > glycerolipid biosynthesis > phosphatidylethanolamine > CDP-ethanolamine pathway > aminoalcohol phosphotransferase (1)
